# Predicted complex GDI1-GDI2-RAB10-RAB12 and others
Organism: Homo sapiens
Complex Portal accession: CPX-24243

Components:
RAB34 (Ras-related protein Rab-34, isoform NARR, UniProt P0DI83)
RAB3A (Ras-related protein Rab-3A, UniProt P20336)
RAB5A (Ras-related protein Rab-5A, UniProt P20339)
RAB6A (Ras-related protein Rab-6A, UniProt P20340)
GDI1 (Rab GDP dissociation inhibitor alpha, UniProt P31150)
RABIF (Guanine nucleotide exchange factor MSS4, UniProt P47224)
GDI2 (Rab GDP dissociation inhibitor beta, UniProt P50395)
RAB7A (Ras-related protein Rab-7a, UniProt P51149)
RAB9A (Ras-related protein Rab-9A, UniProt P51151)
RAB13 (Ras-related protein Rab-13, UniProt P51153)
RAB8A (Ras-related protein Rab-8A, UniProt P61006)
RAB4B (Ras-related protein Rab-4B, UniProt P61018)
RAB10 (Ras-related protein Rab-10, UniProt P61026)
RAB14 (Ras-related protein Rab-14, UniProt P61106)
RAB1A (Ras-related protein Rab-1A, UniProt P62820)
RAB31 (Ras-related protein Rab-31, UniProt Q13636)
RAB32 (Ras-related protein Rab-32, UniProt Q13637)
RAB33A (Ras-related protein Rab-33A, UniProt Q14088)
RAB12 (Ras-related protein Rab-12, UniProt Q6IQ22)
RAB24 (Ras-related protein Rab-24, UniProt Q969Q5)
RAB33B (Ras-related protein Rab-33B, UniProt Q9H082)
RAB1B (Ras-related protein Rab-1B, UniProt Q9H0U4)
RAB6B (Ras-related protein Rab-6B, UniProt Q9NRW1)
RAB22A (Ras-related protein Rab-22A, UniProt Q9UL26)

hu.MAP: huMAP3_06994.1
Evidence: machine learning method evidence used in automatic assertion (ECO:0008004)